L-lysine biosynthesis via DAP pathway in Jejuibacter calystegiae

Class: Amino-acid biosynthesis. Proteins placed by automatic annotation (unreviewed entries).

Sub-pathway: (S)-tetrahydrodipicolinate from L-aspartate
Step 1 of 4: aspartate kinase (EC 2.7.2.4). Genes: lysC (FEM41_07165, A0A4P8YFT0)
  L-aspartate + ATP = 4-phospho-L-aspartate + ADP [RHEA:23776]
Step 1 of 4: aspartate kinase (EC 2.7.2.4); homoserine dehydrogenase (EC 1.1.1.3). Genes: FEM41_06330 (A0A4P8YLE8)
  L-aspartate + ATP = 4-phospho-L-aspartate + ADP [RHEA:23776]
  L-homoserine + NAD(+) = L-aspartate 4-semialdehyde + NADH + H(+) [RHEA:15757]
  L-homoserine + NADP(+) = L-aspartate 4-semialdehyde + NADPH + H(+) [RHEA:15761]
Step 1 of 4: aspartate kinase (EC 2.7.2.4); homoserine dehydrogenase (EC 1.1.1.3). Genes: thrA (FEM41_09160, A0A4P8YIG2)
  L-aspartate + ATP = 4-phospho-L-aspartate + ADP [RHEA:23776]
  L-homoserine + NADP(+) = L-aspartate 4-semialdehyde + NADPH + H(+) [RHEA:15761]
  L-homoserine + NAD(+) = L-aspartate 4-semialdehyde + NADH + H(+) [RHEA:15757]
Step 2 of 4: aspartate-semialdehyde dehydrogenase (EC 1.2.1.11). Genes: asd (FEM41_03795, A0A4P8YG26)
  L-aspartate 4-semialdehyde + phosphate + NADP(+) = 4-phospho-L-aspartate + NADPH + H(+) [RHEA:24284]
Step 3 of 4: 4-hydroxy-tetrahydrodipicolinate synthase (EC 4.3.3.7). Genes: dapA (FEM41_23195, A0A4P8YN99)
  L-aspartate 4-semialdehyde + pyruvate = (2S,4S)-4-hydroxy-2,3,4,5-tetrahydrodipicolinate + H2O + H(+) [RHEA:34171]
Step 4 of 4: 4-hydroxy-tetrahydrodipicolinate reductase (EC 1.17.1.8). Genes: dapB (FEM41_09275, A0A4P8YGM2)
  (S)-2,3,4,5-tetrahydrodipicolinate + NADP(+) + H2O = (2S,4S)-4-hydroxy-2,3,4,5-tetrahydrodipicolinate + NADPH + H(+) [RHEA:35331]
  (S)-2,3,4,5-tetrahydrodipicolinate + NAD(+) + H2O = (2S,4S)-4-hydroxy-2,3,4,5-tetrahydrodipicolinate + NADH + H(+) [RHEA:35323]

Sub-pathway: LL-2,6-diaminopimelate from (S)-tetrahydrodipicolinate (succinylase route)
Step 1 of 3: 2,3,4,5-tetrahydropyridine-2,6-dicarboxylate N-succinyltransferase (EC 2.3.1.117). Genes: dapD (FEM41_09985, A0A4P8YJL8)
  (S)-2,3,4,5-tetrahydrodipicolinate + succinyl-CoA + H2O = (S)-2-succinylamino-6-oxoheptanedioate + CoA [RHEA:17325]
Step 2 of 3: succinyldiaminopimelate transaminase (EC 2.6.1.17); acetylornithine transaminase (EC 2.6.1.11). Genes: argD (FEM41_03530, A0A4P8YFY2), argD (FEM41_15985, A0A4V1G7W2)
  N-succinyl-(2S,6S)-2,6-diaminopimelate + 2-oxoglutarate = (S)-2-succinylamino-6-oxoheptanedioate + L-glutamate [RHEA:11960]
  N(2)-acetyl-L-ornithine + 2-oxoglutarate = N-acetyl-L-glutamate 5-semialdehyde + L-glutamate [RHEA:18049]
Step 3 of 3: succinyl-diaminopimelate desuccinylase (EC 3.5.1.18). Genes: dapE (FEM41_23155, A0A4P8YR39)
  N-succinyl-(2S,6S)-2,6-diaminopimelate + H2O = (2S,6S)-2,6-diaminopimelate + succinate [RHEA:22608]

Sub-pathway: DL-2,6-diaminopimelate from LL-2,6-diaminopimelate
Step 1 of 1: diaminopimelate epimerase (EC 5.1.1.7). Genes: dapF (FEM41_06680, A0A4P8YFR9)
  (2S,6S)-2,6-diaminopimelate = meso-2,6-diaminopimelate [RHEA:15393]

Sub-pathway: L-lysine from DL-2,6-diaminopimelate
Step 1 of 1: diaminopimelate decarboxylase (EC 4.1.1.20). Genes: lysA (FEM41_00530, A0A4P8YCG5)
  meso-2,6-diaminopimelate + H(+) = L-lysine + CO2 [RHEA:15101]
